Organism: Corchorus capsularis
Source: CcapsularisCyc enzyme list, placed on PMN pathways by enzyme name (computationally predicted pathway/genome database)

Steps:
1. α-D-galactopyranose + ATP => H+ + α-D-galactose 1-phosphate + ADP (EC 2.7.1.6)
   enzyme: galactokinase, encoded by CCACVL1_28614
2. H+ + α-D-galactose 1-phosphate + UTP => UDP-α-D-galactose + diphosphate (EC 2.7.7.10, 2.7.7.64)
   enzyme: UDP-galactose pyrophosphorylase, encoded by CCACVL1_22890
3. UDP-α-D-galactose <=> UDP-α-D-glucose (EC 5.1.3.2)
   enzyme: UDP-glucose 4-epimerase, encoded by CCACVL1_28614, CCACVL1_13434, CCACVL1_13659, CCACVL1_17291

Genes (5): CCACVL1_28614, CCACVL1_22890, CCACVL1_13434, CCACVL1_13659, CCACVL1_17291

Pathway name: D-galactose detoxification

Identifier: PWY-3821
Synonyms: UDP-D-galatose biosynthesis (from D-galactose)
Pathway class: Detoxification
Linked pathways: UDP-α-D-glucose -> UDP-α-D-xylose biosynthesis -> sucrose biosynthesis I (from photosynthesis)
Evidence in the reference record: computational

Summary (from the reference record of this pathway):
Even at low concentrations, free galactose and its derivatives are toxic to plants. This has been shown to be due to the inhibition of incorporation of glucose into cellulose, which in turns results in an inhibition of elongation of growth. However the molecular basis galactose toxicity is unclear. Feeding inhibitory concentrations of external galactose to intact roots is linked to an increase in galactose-1-phosphate but a decrease of UDP-galactose. It was shown that galactose-1-phosphate can act as a competitive inhibitor of UTP:glucose-1-phosphate uridyl transferase thereby inhibiting the formation of UDP-glucose, a precursor of cellulose biosynthesis (note that it was subsequently argued that the concentration of galactose-1-phosphate used in the experiment is unlikely to be physiological [PMID 9225860]. Other studies using galactose-resistant cell lines offered UDP-galactose as the main toxic metabolite (resistant lines were characterized by increased levels of UDP-galactose-4-epimerase). Irrespective of the exact mode of toxicity, plants must exercise a tight control over the levels of free galactose and its phosphorylated derivatives. Although galactose degradation is often understood to occur via the transfer of the UDP moiety of UDP-glucose to galactose-1-phosphate to form UDP-galactose (Leloir pathway, see galactose degradation I (Leloir pathway)), the degradation of galactose has also been shown in plants to occur via the conversion of galactose-1-phosphate to UDP-galactose by an uridyltransferase using UTP as uridine diphosphate source. The uridylation of galactose-1-phosphate is followed by the epimerization of UDP-galactose into UDP-glucose which is thought to play a central role as 'branch point' metabolite (formation of glucose-1-phosphate for energy needs, synthesis of transportable sucrose, or cell-wall synthesis in developing seedlings).
